Organism: Neoundibacterium parvum. Proteins placed by automatic annotation (unreviewed entries).

Other members. Genes: EJN92_06790 (A0A3S9HHY0)

Pathway: UDP-alpha-D-xylose biosynthesis (nucleotide-sugar biosynthesis) in Neoundibacterium parvum.
